S phase

Organism: Oryza brachyantha
Source: Plant Reactome R-OBR-9675781; GO: mitotic S phase (GO:0000084)

Inferred computationally, by protein orthology, from the curated rice pathway; names of forms and residue numbers follow that pathway's proteins.

Part of: Mitosis
Contains the pathways:
- Synthesis of DNA

Genes (sub-pathways included) (33): LOC102700490, LOC102701225, LOC102702420, LOC102703206, LOC102703468, LOC102704757, LOC102705422, LOC102706656, LOC102706724, LOC102707701, LOC102708997, LOC102709585, LOC102710877, LOC102711068, LOC102712469, LOC102713695, LOC102714416, LOC102714742, LOC102715317, LOC102716074, LOC102716586, LOC102718231, LOC102719332, LOC102721171, LOC102722999, MCM7, OB02G41220, OB02G42770, OB04G30200, OB10G21140, OB11G11280, OB12G11560, OB12G14490